A KEGG organism pathway
Organism: Odobenus rosmarus divergens (Pacific walrus) (Eukaryotes > Animals > Mammals > Carnivora)
The steps and any description are KEGG's general ones. This genome's genes are matched to them by orthology.

Interactions and regulation (reference wiring, genes placed by orthology)
- Key: -> activation, -| inhibition, => induced expression, =| repressed expression, --- binding, -+- dissociation, ..> indirect effect, -/- lost interaction, ... state change.
- Dopamine -> DRD1
- Amfetamine (INN) -| MAOB/MAOA
- PRKCA/PRKCB/PRKCG -> SLC6A3
- SLC6A3 --- STX1A
- L-Glutamate -> GRIN1 group (GRIN1, GRIN2A, GRIN2B, GRIN2C, GRIN2D, GRIN3A, GRIN3B); GRIA1 group (GRIA1, GRIA2, GRIA3, GRIA4)
- Calcium cation --- CALM2 group (CALM2, CALML6, CALM3, CALML3, CALML5, CALM1, CALML4, 101372085 [CALM], 101373722 [CALM], 101386691 [CALM])
- CALM2 group -> CAMK2G group (CAMK2G, CAMK2D, CAMK2A, CAMK2B, CAMK4)
- CAMK2G group -> CREB1 group (CREB1, ATF2, ATF4, CREB3L3, CREB3L4, CREB3, CREB3L2, CREB3L1, CREB5, ATF6B)
- CREB1 group => PDYN; ARC; FOS
- Amfetamine (INN) -> TH
- Amfetamine (INN) -> CAMK2D group (CAMK2G, CAMK2D, CAMK2A, CAMK2B)
- CAMK2D group -> SLC6A3
- DRD1 -> GNAS/105757053 [GNAS]
- GNAS/105757053 [GNAS] -> ADCY5
- ADCY5 -> 3',5'-Cyclic AMP
- 3',5'-Cyclic AMP -> PRKACB/PRKACA
- PRKACB/PRKACA -> GRIA1 group; GRIN1 group; CACNA1C/CACNA1D (phosphorylation)
- PPP1R1B -| PPP1CB/PPP1CA/PPP1CC
- PPP1CB/PPP1CA/PPP1CC -| CREB1 group (dephosphorylation)
- CALM2 group -> PPP3CA group (PPP3CA, PPP3CB, PPP3CC, PPP3R2, PPP3R1)
- CREB1 group => FOSB
- FOSB --- JUN; SIRT1; HDAC2/HDAC1
- FOSB =| FOS
- SIRT1 =| FOS
- HDAC2/HDAC1 =| FOS

Genes
- MAOB (101371621): amine oxidase [flavin-containing] B [K00274; EC 1.4.3.4]
- MAOA (101371926): amine oxidase [flavin-containing] A isoform X1 [K00274; EC 1.4.3.4]
- TH (101384343): tyrosine 3-monooxygenase [K00501; EC 1.14.16.2]
- DDC (101364177): aromatic-L-amino-acid decarboxylase [K01593; EC 4.1.1.28, 4.1.1.105]
- CALM2 (101366685): calmodulin isoform X1 [K02183]
- CALML6 (101370824): calmodulin-like protein 6 [K02183]
- CALM3 (101371788): calmodulin [K02183]
- 101372085: calmodulin-A-like [K02183]
- 101373722: calmodulin-alpha-like [K02183]
- CALML3 (101376265): calmodulin-like protein 3 [K02183]
- CALML5 (101376564): calmodulin-like protein 5 [K02183]
- CALM1 (101379187): calmodulin isoform X1 [K02183]
- CALML4 (101384567): LOW QUALITY PROTEIN: calmodulin-like protein 4 [K02183]
- 101386691: calmodulin-like [K02183]
- PRKCA (101386060): protein kinase C alpha type [K02677; EC 2.7.11.13]
- DRD1 (101368015): D(1A) dopamine receptor [K04144]
- PRKACB (101367408): cAMP-dependent protein kinase catalytic subunit beta [K04345; EC 2.7.11.11]
- PRKACA (101383001): cAMP-dependent protein kinase catalytic subunit alpha isoform X1 [K04345; EC 2.7.11.11]
- PPP3CA (101363063): serine/threonine-protein phosphatase 2B catalytic subunit alpha isoform isoform X1 [K04348; EC 3.1.3.16]
- PPP3CB (101363831): serine/threonine-protein phosphatase 2B catalytic subunit beta isoform isoform X2 [K04348; EC 3.1.3.16]
- PPP3CC (101385000): serine/threonine-protein phosphatase 2B catalytic subunit gamma isoform isoform X2 [K04348; EC 3.1.3.16]
- ATF4 (101368122): cyclic AMP-dependent transcription factor ATF-4 [K04374]
- FOS (101366773): proto-oncogene c-Fos isoform X1 [K04379]
- JUN (101368207): transcription factor AP-1 isoform X1 [K04448]
- ATF2 (101374034): cyclic AMP-dependent transcription factor ATF-2 isoform X1 [K04450]
- CAMK2G (101367567): calcium/calmodulin-dependent protein kinase type II subunit gamma isoform X2 [K04515; EC 2.7.11.17]
- CAMK2D (101375584): calcium/calmodulin-dependent protein kinase type II subunit delta [K04515; EC 2.7.11.17]
- CAMK2A (101375944): calcium/calmodulin-dependent protein kinase type II subunit alpha isoform X1 [K04515; EC 2.7.11.17]
- CAMK2B (101384300): calcium/calmodulin-dependent protein kinase type II subunit beta isoform X1 [K04515; EC 2.7.11.17]
- STX1A (101371675): syntaxin-1A [K04560]
- GNAS (101364060): guanine nucleotide-binding protein G(s) subunit alpha isoforms XLas isoform X1 [K04632]
- 105757053: neuroendocrine secretory protein 55 [K04632]
- CACNA1C (101365624): voltage-dependent L-type calcium channel subunit alpha-1C isoform X1 [K04850]
- CACNA1D (101383514): voltage-dependent L-type calcium channel subunit alpha-1D isoform X1 [K04851]
- SLC6A3 (101362179): sodium-dependent dopamine transporter [K05036]
- GRIA1 (101371613): LOW QUALITY PROTEIN: glutamate receptor 1 [K05197]
- GRIA2 (101377360): glutamate receptor 2 isoform X1 [K05198]
- GRIA3 (101365795): glutamate receptor 3 isoform X1 [K05199]
- GRIA4 (101381613): glutamate receptor 4 isoform X1 [K05200]
- GRIN1 (101368224): glutamate receptor ionotropic, NMDA 1 isoform X1 [K05208]
- GRIN2A (101378928): glutamate receptor ionotropic, NMDA 2A [K05209]
- GRIN2B (101365544): glutamate receptor ionotropic, NMDA 2B [K05210]
- GRIN2C (101369978): glutamate receptor ionotropic, NMDA 2C [K05211]
- GRIN2D (101383267): glutamate receptor ionotropic, NMDA 2D [K05212]
- GRIN3A (101368398): glutamate receptor ionotropic, NMDA 3A [K05213]
- GRIN3B (101374464): glutamate receptor ionotropic, NMDA 3B [K05214]
- CAMK4 (101369425): calcium/calmodulin-dependent protein kinase type IV [K05869; EC 2.7.11.17]
- CREB1 (101383024): cyclic AMP-responsive element-binding protein 1 isoform X1 [K05870]
- HDAC2 (101365273): histone deacetylase 2 isoform X1 [K06067; EC 3.5.1.98]
- HDAC1 (101384069): histone deacetylase 1 isoform X1 [K06067; EC 3.5.1.98]
- PPP3R2 (101368686): calcineurin subunit B type 2 [K06268]
- PPP3R1 (101386271): calcineurin subunit B type 1 isoform X1 [K06268]
- PPP1CB (101372346): serine/threonine-protein phosphatase PP1-beta catalytic subunit isoform X1 [K06269; EC 3.1.3.16]
- PPP1CA (101382867): serine/threonine-protein phosphatase PP1-alpha catalytic subunit isoform X1 [K06269; EC 3.1.3.16]
- PPP1CC (101386053): serine/threonine-protein phosphatase PP1-gamma catalytic subunit isoform X1 [K06269; EC 3.1.3.16]
- ADCY5 (101380824): adenylate cyclase type 5 [K08045; EC 4.6.1.1]
- SLC18A1 (101379977): chromaffin granule amine transporter isoform X1 [K08155]
- SLC18A2 (101381057): synaptic vesicular amine transporter [K08155]
- FOSB (101378925): protein fosB isoform X1 [K09029]
- CREB5 (101384862): cyclic AMP-responsive element-binding protein 5 [K09047]
- CREB3L3 (101376293): cyclic AMP-responsive element-binding protein 3-like protein 3 isoform X2 [K09048]
- CREB3L4 (101381943): cyclic AMP-responsive element-binding protein 3-like protein 4 isoform X1 [K09048]
- CREB3 (101383806): cyclic AMP-responsive element-binding protein 3 [K09048]
- CREB3L2 (101385675): cyclic AMP-responsive element-binding protein 3-like protein 2 [K09048]
- CREB3L1 (101385783): cyclic AMP-responsive element-binding protein 3-like protein 1 [K09048]
- ATF6B (101381436): cyclic AMP-dependent transcription factor ATF-6 beta isoform X2 [K09049]
- SIRT1 (101382490): NAD-dependent protein deacetylase sirtuin-1 isoform X1 [K11411; EC 2.3.1.286]
- PPP1R1B (101366549): protein phosphatase 1 regulatory subunit 1B [K15494]
- PDYN (101376611): proenkephalin B (prodynorphin) [K15840]
- ARC (101373453): activity-regulated cytoskeleton-associated protein [K15867]
- PRKCB (101380879): protein kinase C beta type isoform X1 [K19662; EC 2.7.11.13]
- PRKCG (101363254): protein kinase C gamma type isoform X1 [K19663; EC 2.7.11.13]

The pathway described above: Amphetamine addiction - Odobenus rosmarus divergens (Pacific walrus)
KEGG pathway oro05031
Class: Human Diseases > Substance dependence

Amphetamine is a psychostimulant drug that exerts persistent addictive effects. Most addictive drugs increase extracellular concentrations of dopamine (DA) in nucleus accumbens (NAc) and medial prefrontal cortex (mPFC), projection areas of mesocorticolimbic DA neurons and key components of the "brain reward circuit". Amphetamine achieves this elevation in extracellular levels of DA by promoting efflux from synaptic terminals. Acute administration of amphetamine induces phosphorylation of cAMP response element-binding protein (CREB) and expression of a number of immediate early genes (IEGs), such as c-fos. The IEGs is likely to initiate downstream molecular events, which may have important roles in the induction and maintenance of addictive states. Chronic exposure to amphetamine induces a unique transcription factor delta FosB, which plays an essential role in long-term adaptive changes in the brain.
